Regulon: evm.TU.supercontig_104.22 targets
Species: Carica papaya
Database: PlantRegMap
Method: promoter scan with the factor's binding motif, no further support

Genes with the motif in their promoter (478):
evm.TU.contig_26701, evm.TU.contig_29070, evm.TU.contig_30963, evm.TU.contig_31397, evm.TU.contig_31793, evm.TU.contig_31881, evm.TU.contig_32225, evm.TU.contig_32795, evm.TU.contig_33386, evm.TU.contig_33867, evm.TU.contig_34279, evm.TU.contig_34427, evm.TU.contig_34690, evm.TU.contig_35194, evm.TU.contig_35339, evm.TU.contig_35855, evm.TU.contig_36026, evm.TU.contig_36344, evm.TU.contig_36359, evm.TU.contig_36398, evm.TU.contig_39277, evm.TU.contig_39296, evm.TU.contig_39939, evm.TU.contig_40394, evm.TU.contig_40412,
evm.TU.contig_41259, evm.TU.contig_41589, evm.TU.contig_41892, evm.TU.contig_41904, evm.TU.contig_42422, evm.TU.contig_42761, evm.TU.contig_43572, evm.TU.contig_44173, evm.TU.contig_44218, evm.TU.contig_44270, evm.TU.contig_44292, evm.TU.contig_44679, evm.TU.contig_44706, evm.TU.contig_45389, evm.TU.contig_46911, evm.TU.contig_47057, evm.TU.contig_47483, evm.TU.supercontig_0.139, evm.TU.supercontig_0.192, evm.TU.supercontig_0.28, evm.TU.supercontig_0.63, evm.TU.supercontig_1.115, evm.TU.supercontig_1.14, evm.TU.supercontig_1.166, evm.TU.supercontig_1.20,
evm.TU.supercontig_1.295, evm.TU.supercontig_1.342, evm.TU.supercontig_1.343, evm.TU.supercontig_1.348, evm.TU.supercontig_1.411, evm.TU.supercontig_1.417, evm.TU.supercontig_1.76, evm.TU.supercontig_10.160, evm.TU.supercontig_10.63, evm.TU.supercontig_1019.2, evm.TU.supercontig_103.50, evm.TU.supercontig_103.85, evm.TU.supercontig_103.93, evm.TU.supercontig_104.110, evm.TU.supercontig_1043.1, evm.TU.supercontig_107.60, evm.TU.supercontig_107.82, evm.TU.supercontig_107.84, evm.TU.supercontig_108.32, evm.TU.supercontig_108.9, evm.TU.supercontig_11.109, evm.TU.supercontig_11.55, evm.TU.supercontig_11.61, evm.TU.supercontig_1108.1, evm.TU.supercontig_111.54,
evm.TU.supercontig_112.4, evm.TU.supercontig_112.55, evm.TU.supercontig_113.10, evm.TU.supercontig_115.11, evm.TU.supercontig_115.62, evm.TU.supercontig_116.34, evm.TU.supercontig_116.51, evm.TU.supercontig_1163.1, evm.TU.supercontig_117.71, evm.TU.supercontig_117.72, evm.TU.supercontig_117.75, evm.TU.supercontig_12.129, evm.TU.supercontig_12.254, evm.TU.supercontig_12.305, evm.TU.supercontig_12.307, evm.TU.supercontig_120.48, evm.TU.supercontig_120.60, evm.TU.supercontig_1212.3, evm.TU.supercontig_1221.1, evm.TU.supercontig_123.10, evm.TU.supercontig_123.4, evm.TU.supercontig_123.6, evm.TU.supercontig_124.3, evm.TU.supercontig_124.53, evm.TU.supercontig_125.40,
evm.TU.supercontig_126.50, evm.TU.supercontig_1272.1, evm.TU.supercontig_128.33, evm.TU.supercontig_129.17, evm.TU.supercontig_129.54, evm.TU.supercontig_13.166, evm.TU.supercontig_13.236, evm.TU.supercontig_13.270, evm.TU.supercontig_13.44, evm.TU.supercontig_130.38, evm.TU.supercontig_130.49, evm.TU.supercontig_130.66, evm.TU.supercontig_132.60, evm.TU.supercontig_133.27, evm.TU.supercontig_134.3, evm.TU.supercontig_135.28, evm.TU.supercontig_135.42, evm.TU.supercontig_136.40, evm.TU.supercontig_1367.1, evm.TU.supercontig_137.27, evm.TU.supercontig_137.29, evm.TU.supercontig_139.56, evm.TU.supercontig_139.7, evm.TU.supercontig_14.118, evm.TU.supercontig_14.119,
evm.TU.supercontig_141.13, evm.TU.supercontig_142.27, evm.TU.supercontig_146.14, evm.TU.supercontig_146.31, evm.TU.supercontig_146.73, evm.TU.supercontig_148.16, evm.TU.supercontig_149.2, evm.TU.supercontig_15.11, evm.TU.supercontig_15.137, evm.TU.supercontig_15.64, evm.TU.supercontig_15.71, evm.TU.supercontig_150.29, evm.TU.supercontig_1539.2, evm.TU.supercontig_155.24, evm.TU.supercontig_158.13, evm.TU.supercontig_1601.1, evm.TU.supercontig_161.24, evm.TU.supercontig_161.5, evm.TU.supercontig_166.40, evm.TU.supercontig_168.12, evm.TU.supercontig_17.101, evm.TU.supercontig_17.120, evm.TU.supercontig_17.210, evm.TU.supercontig_17.45, evm.TU.supercontig_17.62,
evm.TU.supercontig_17.8, evm.TU.supercontig_170.24, evm.TU.supercontig_171.17, evm.TU.supercontig_173.15, evm.TU.supercontig_176.21, evm.TU.supercontig_178.20, evm.TU.supercontig_179.41, evm.TU.supercontig_18.228, evm.TU.supercontig_18.39, evm.TU.supercontig_18.56, evm.TU.supercontig_18.83, evm.TU.supercontig_180.12, evm.TU.supercontig_180.28, evm.TU.supercontig_181.13, evm.TU.supercontig_181.25, evm.TU.supercontig_184.28, evm.TU.supercontig_184.31, evm.TU.supercontig_19.131, evm.TU.supercontig_19.155, evm.TU.supercontig_192.18, evm.TU.supercontig_194.14, evm.TU.supercontig_194.16, evm.TU.supercontig_194.18, evm.TU.supercontig_196.13, evm.TU.supercontig_198.7,
evm.TU.supercontig_2.131, evm.TU.supercontig_2.133, evm.TU.supercontig_2.139, evm.TU.supercontig_2.158, evm.TU.supercontig_2.185, evm.TU.supercontig_2.188, evm.TU.supercontig_2.247, evm.TU.supercontig_2.418, evm.TU.supercontig_2.52, evm.TU.supercontig_20.120, evm.TU.supercontig_20.59, evm.TU.supercontig_200.26, evm.TU.supercontig_201.2, evm.TU.supercontig_2026.1, evm.TU.supercontig_207.6, evm.TU.supercontig_2071.1, evm.TU.supercontig_2085.2, evm.TU.supercontig_209.4, evm.TU.supercontig_21.132, evm.TU.supercontig_210.2, evm.TU.supercontig_210.4, evm.TU.supercontig_210.8, evm.TU.supercontig_2104.1, evm.TU.supercontig_211.11, evm.TU.supercontig_211.28,
evm.TU.supercontig_212.10, evm.TU.supercontig_212.8, evm.TU.supercontig_214.2, evm.TU.supercontig_216.7, evm.TU.supercontig_22.61, evm.TU.supercontig_22.73, evm.TU.supercontig_226.1, evm.TU.supercontig_229.6, evm.TU.supercontig_2293.2, evm.TU.supercontig_23.129, evm.TU.supercontig_23.43, evm.TU.supercontig_23.65, evm.TU.supercontig_233.4, evm.TU.supercontig_235.21, evm.TU.supercontig_25.163, evm.TU.supercontig_25.47, evm.TU.supercontig_25.57, evm.TU.supercontig_25.69, evm.TU.supercontig_250.11, evm.TU.supercontig_254.3, evm.TU.supercontig_259.9, evm.TU.supercontig_26.109, evm.TU.supercontig_26.127, evm.TU.supercontig_26.222, evm.TU.supercontig_26.273,
evm.TU.supercontig_26.308, evm.TU.supercontig_26.4, evm.TU.supercontig_26.8, evm.TU.supercontig_261.4, evm.TU.supercontig_263.17, evm.TU.supercontig_263.8, evm.TU.supercontig_263.9, evm.TU.supercontig_269.3, evm.TU.supercontig_27.121, evm.TU.supercontig_27.60, evm.TU.supercontig_27.99, evm.TU.supercontig_273.5, evm.TU.supercontig_2736.1, evm.TU.supercontig_279.1, evm.TU.supercontig_28.104, evm.TU.supercontig_28.125, evm.TU.supercontig_28.141, evm.TU.supercontig_284.9, evm.TU.supercontig_288.7, evm.TU.supercontig_29.104, evm.TU.supercontig_29.87, evm.TU.supercontig_2946.1, evm.TU.supercontig_297.3, evm.TU.supercontig_3.145, evm.TU.supercontig_3.170,
evm.TU.supercontig_3.271, evm.TU.supercontig_3.321, evm.TU.supercontig_3.421, evm.TU.supercontig_3.519, evm.TU.supercontig_30.115, evm.TU.supercontig_30.70, evm.TU.supercontig_3058.3, evm.TU.supercontig_309.6, evm.TU.supercontig_31.6, evm.TU.supercontig_311.6, evm.TU.supercontig_32.109, evm.TU.supercontig_32.34, evm.TU.supercontig_32.42, evm.TU.supercontig_32.46, evm.TU.supercontig_320.1, evm.TU.supercontig_321.1, evm.TU.supercontig_328.5, evm.TU.supercontig_33.150, evm.TU.supercontig_33.84, evm.TU.supercontig_331.3, evm.TU.supercontig_333.4, evm.TU.supercontig_34.1, evm.TU.supercontig_34.164, evm.TU.supercontig_34.42, evm.TU.supercontig_3403.1,
evm.TU.supercontig_346.1, evm.TU.supercontig_3466.1, evm.TU.supercontig_35.34, evm.TU.supercontig_35.39, evm.TU.supercontig_3596.1, evm.TU.supercontig_36.6, evm.TU.supercontig_363.3, evm.TU.supercontig_37.135, evm.TU.supercontig_37.43, evm.TU.supercontig_370.6, evm.TU.supercontig_3709.1, evm.TU.supercontig_38.11, evm.TU.supercontig_38.70, evm.TU.supercontig_3814.1, evm.TU.supercontig_39.108, evm.TU.supercontig_39.6, evm.TU.supercontig_391.3, evm.TU.supercontig_4.148, evm.TU.supercontig_4.163, evm.TU.supercontig_4.31, evm.TU.supercontig_4.61, evm.TU.supercontig_4.73, evm.TU.supercontig_40.4, evm.TU.supercontig_41.100, evm.TU.supercontig_41.20,
evm.TU.supercontig_42.15, evm.TU.supercontig_42.173, evm.TU.supercontig_42.178, evm.TU.supercontig_42.180, evm.TU.supercontig_42.52, evm.TU.supercontig_42.54, evm.TU.supercontig_43.145, evm.TU.supercontig_43.26, evm.TU.supercontig_43.64, evm.TU.supercontig_43.94, evm.TU.supercontig_43.98, evm.TU.supercontig_44.45, evm.TU.supercontig_44.46, evm.TU.supercontig_441.3, evm.TU.supercontig_446.1, evm.TU.supercontig_45.12, evm.TU.supercontig_45.42, evm.TU.supercontig_452.1, evm.TU.supercontig_456.1, evm.TU.supercontig_457.1, evm.TU.supercontig_46.121, evm.TU.supercontig_46.138, evm.TU.supercontig_46.181, evm.TU.supercontig_46.47, evm.TU.supercontig_46.9,
evm.TU.supercontig_47.22, evm.TU.supercontig_47.39, evm.TU.supercontig_470.1, evm.TU.supercontig_48.153, evm.TU.supercontig_49.100, evm.TU.supercontig_49.132, evm.TU.supercontig_49.158, evm.TU.supercontig_49.54, evm.TU.supercontig_49.8, evm.TU.supercontig_5.15, evm.TU.supercontig_5.307, evm.TU.supercontig_5.53, evm.TU.supercontig_50.110, evm.TU.supercontig_50.111, evm.TU.supercontig_50.147, evm.TU.supercontig_50.156, evm.TU.supercontig_50.71, evm.TU.supercontig_50.91, evm.TU.supercontig_51.109, evm.TU.supercontig_519.3, evm.TU.supercontig_52.2, evm.TU.supercontig_527.2, evm.TU.supercontig_53.132, evm.TU.supercontig_53.19, evm.TU.supercontig_54.17,
evm.TU.supercontig_541.2, evm.TU.supercontig_542.2, evm.TU.supercontig_55.108, evm.TU.supercontig_55.37, evm.TU.supercontig_55.42, evm.TU.supercontig_55.93, evm.TU.supercontig_56.72, evm.TU.supercontig_57.23, evm.TU.supercontig_59.119, evm.TU.supercontig_59.123, evm.TU.supercontig_59.24, evm.TU.supercontig_6.116, evm.TU.supercontig_6.125, evm.TU.supercontig_6.162, evm.TU.supercontig_6.335, evm.TU.supercontig_6.344, evm.TU.supercontig_6.382, evm.TU.supercontig_6.425, evm.TU.supercontig_6.432, evm.TU.supercontig_6.7, evm.TU.supercontig_60.24, evm.TU.supercontig_60.3, evm.TU.supercontig_60.80, evm.TU.supercontig_61.50, evm.TU.supercontig_63.19,
evm.TU.supercontig_637.2, evm.TU.supercontig_64.169, evm.TU.supercontig_64.30, evm.TU.supercontig_64.31, evm.TU.supercontig_65.138, evm.TU.supercontig_65.25, evm.TU.supercontig_65.85, evm.TU.supercontig_66.35, evm.TU.supercontig_68.27, evm.TU.supercontig_69.84, evm.TU.supercontig_7.183, evm.TU.supercontig_7.35, evm.TU.supercontig_70.105, evm.TU.supercontig_70.124, evm.TU.supercontig_72.19, evm.TU.supercontig_73.11, evm.TU.supercontig_73.46, evm.TU.supercontig_744.1, evm.TU.supercontig_75.122, evm.TU.supercontig_75.52, evm.TU.supercontig_75.75, evm.TU.supercontig_75.84, evm.TU.supercontig_77.11, evm.TU.supercontig_77.45, evm.TU.supercontig_77.94,
evm.TU.supercontig_77.97, evm.TU.supercontig_78.17, evm.TU.supercontig_78.53, evm.TU.supercontig_78.78, evm.TU.supercontig_78.94, evm.TU.supercontig_79.18, evm.TU.supercontig_79.28, evm.TU.supercontig_79.43, evm.TU.supercontig_792.2, evm.TU.supercontig_794.1, evm.TU.supercontig_794.2, evm.TU.supercontig_798.1, evm.TU.supercontig_8.128, evm.TU.supercontig_8.14, evm.TU.supercontig_8.186, evm.TU.supercontig_8.2, evm.TU.supercontig_8.23, evm.TU.supercontig_8.265, evm.TU.supercontig_8.52, evm.TU.supercontig_80.125, evm.TU.supercontig_80.127, evm.TU.supercontig_80.22, evm.TU.supercontig_80.30, evm.TU.supercontig_81.29, evm.TU.supercontig_829.1,
evm.TU.supercontig_83.104, evm.TU.supercontig_83.41, evm.TU.supercontig_83.66, evm.TU.supercontig_84.28, evm.TU.supercontig_84.79, evm.TU.supercontig_844.1, evm.TU.supercontig_85.101, evm.TU.supercontig_86.42, evm.TU.supercontig_87.40, evm.TU.supercontig_88.8, evm.TU.supercontig_880.4, evm.TU.supercontig_9.141, evm.TU.supercontig_9.154, evm.TU.supercontig_9.175, evm.TU.supercontig_9.308, evm.TU.supercontig_9.35, evm.TU.supercontig_90.37, evm.TU.supercontig_90.38, evm.TU.supercontig_90.58, evm.TU.supercontig_902.1, evm.TU.supercontig_91.31, evm.TU.supercontig_91.71, evm.TU.supercontig_91.74, evm.TU.supercontig_91.78, evm.TU.supercontig_92.100,
evm.TU.supercontig_92.23, evm.TU.supercontig_92.24, evm.TU.supercontig_92.65, evm.TU.supercontig_93.31, evm.TU.supercontig_93.35, evm.TU.supercontig_94.50, evm.TU.supercontig_97.45, evm.TU.supercontig_97.75, evm.TU.supercontig_98.24, evm.TU.supercontig_98.31, evm.TU.supercontig_98.54, evm.TU.supercontig_99.17, evm.TU.supercontig_99.35, evm.TU.supercontig_99.8, gevm.TU.contig_25723.2, gevm.TU.contig_26789.1, gevm.TU.contig_28384.1, gevm.TU.contig_29031.2, gevm.TU.contig_29144.1, gevm.TU.contig_29923.1, gevm.TU.contig_30141.2, gevm.TU.contig_31093.5, gevm.TU.contig_32101.2, gevm.TU.contig_33276.2, gevm.TU.contig_33378.1,
gevm.TU.contig_33395.2, gevm.TU.contig_34091.2, gevm.TU.contig_36372.1
